Organism: Vaccinium macrocarpon
Source: MapMan bin assignment (PLAZA 5.0)

Genes assigned to this bin (14):
vmacro00272, vmacro01453, vmacro03747, vmacro03748, vmacro03749, vmacro03764, vmacro03767, vmacro03773, vmacro03777, vmacro03778, vmacro03779, vmacro03781, vmacro09579, vmacro09580

MapMan bin: Protein modification > phosphorylation > TKL protein kinase superfamily > G-Lectin protein kinase families > protein kinase (SD-1)
Identifier: 18.4.1.24.1
Parent bin: Protein modification > phosphorylation > TKL protein kinase superfamily > G-Lectin protein kinase families
